Pathway: Autophagy - animal - Phycodurus eques (leafy seadragon)
KEGG pathway pee04140
Organism: Phycodurus eques (leafy seadragon) (Eukaryotes > Animals > Fishes > other Teleostei)
Genes are placed on KEGG's reference pathway by orthology. The organism may not use every step.
Class: Cellular Processes > Transport and catabolism

Autophagy (or macroautophagy) is a cellular catabolic pathway involving in protein degradation, organelle turnover, and non-selective breakdown of cytoplasmic components, which is evolutionarily conserved among eukaryotes and exquisitely regulated. This progress initiates with production of the autophagosome, a double-membrane intracellular structure of reticular origin that engulfs cytoplasmic contents and ultimately fuses with lysosomes for cargo degradation. Autophagy is regulated in response to extra- or intracellular stress and signals such as starvation, growth factor deprivation and ER stress. Constitutive level of autophagy plays an important role in cellular homeostasis and maintains quality control of essential cellular components.

## Interactions and regulation (reference wiring, genes placed by orthology)
* The complex of igf1rb/igf1ra + 133407894 [INS]/133416067 [INS]/133416094 [INS] activates irs4b group (irs4b, irs2b, si:ch73-335l21.1, si:ch211-284e13.4).
* The complex of igf1rb/igf1ra + 133407894 [INS]/133416067 [INS]/133416094 [INS] indirectly activates kras group (kras, rras2, rras, 133403096 [HRAS], zgc:55558, 133410351 [MRAS]).
* irs4b group activates pik3cd group (pik3cd, pik3cb, pik3r2, pik3r1, zgc:158659, 133405962 [PIK3CA_B_D], 133411165 [PIK3CA_B_D], 133400156 [PIK3R1_2_3], 133406435 [PIK3R1_2_3], 133411281 [PIK3R1_2_3]).
* pik3cd group activates Phosphatidylinositol-3,4,5-trisphosphate by phosphorylation.
* Phosphatidylinositol-3,4,5-trisphosphate activates pdpk1b.
* pdpk1b activates akt3b group (akt3b, akt2, akt3a, akt1) by phosphorylation.
* akt3b group inhibits the complex of tsc2 + tsc1a/tsc1b by phosphorylation.
* The complex of tsc2 + tsc1a/tsc1b inhibits rhebl1/rheb.
* rhebl1/rheb activates the complex of rptor + deptor/si:dkeyp-97e7.9 + mtor + akt1s1 + mlst8.
* The complex of rptor + deptor/si:dkeyp-97e7.9 + mtor + akt1s1 + mlst8 activates igbp1 and rps6kb1b/rps6kb1a/133404013 [RPS6KB].
* The complex of rptor + deptor/si:dkeyp-97e7.9 + mtor + akt1s1 + mlst8 inhibits ulk1a/ulk1b and atg13 by phosphorylation.
* rps6kb1b/rps6kb1a/133404013 [RPS6KB] indirectly inhibits irs4b group.
* igbp1 activates ppp2cab/133400216 [PPP2C]/133407703 [PPP2C].
* ppp2cab/133400216 [PPP2C]/133407703 [PPP2C] inhibits ulk1a/ulk1b by dephosphorylation.
* ulk1a/ulk1b activates atg2a/atg2b, rb1cc1, atg13, becn1, ambra1b and smcr8a by phosphorylation.
* ulk1a/ulk1b activates atg14.
* ulk1a/ulk1b binds atg101.
* atg13 activates atg9b/atg9a, atg14 and vmp1.
* atg13 binds rb1cc1 and atg101.
* rb1cc1 activates atg16l1/133404804 [ATG16L2].
* vmp1 activates becn1.
* becn1 activates nrbf2b and pik3c3.
* nrbf2b activates pik3c3.
* pik3c3 activates 1-Phosphatidyl-D-myo-inositol by phosphorylation.
* atg14 activates nrbf2b.
* atg14 binds becn1.
* atg2a/atg2b binds wipi1 group (wipi1, wipi2, wdr45, wdr45b, 133417628 [WIPI1_2]).
* wipi1 group activates atg16l1/133404804 [ATG16L2].
* ambra1b activates becn1 by phosphorylation.
* ambra1b activates traf6.
* traf6 activates ulk1a/ulk1b by ubiquitination.
* kras group indirectly activates pdpk1b.
* kras group activates raf1a.
* raf1a activates map2k1/map2k2a by phosphorylation.
* map2k1/map2k2a activates mapk1/mapk3 by phosphorylation.
* mapk1/mapk3 activates the complex of tsc2 + tsc1a/tsc1b by phosphorylation.
* ptenb/133409852 [PTEN] inhibits Phosphatidylinositol-3,4,5-trisphosphate by dephosphorylation.
* deptor/si:dkeyp-97e7.9 inhibits mtor.
* The complex of tbk1 + tank activates smcr8a by phosphorylation.
* The complex of c9orf72 + wdr41 + smcr8a activates 133406604 [RAB8A] group (133406604 [RAB8A], 133411980 [RAB8A], 133398121 [RAB39B], 133416102 [RAB39B]).
* 133406604 [RAB8A] group binds GDP.
* 133406604 [RAB8A] group binds GTP.
* 133406604 [RAB8A] group activates sqstm1.
* rab1ba/133403853 [RAB1A]/133409690 [RAB1A] activates c9orf72.
* c9orf72 binds ulk1a/ulk1b, atg13 and rb1cc1.
* hif1al/hif1aa/133418081 [HIF1A] indirectly activates ddit4/133409796 [DDIT4] and bnip4/zgc:73226.
* bnip4/zgc:73226 inhibits rhebl1/rheb and the complex of bcl2b + bcl2l1.
* The complex of bcl2b + bcl2l1 inhibits becn1.
* ddit4/133409796 [DDIT4] activates the complex of tsc2 + tsc1a/tsc1b.
* prkcda/133408426 [PRKCD] activates mapk9 group (mapk9, mapk8a, mapk10, mapk8b).
* mapk9 group inhibits the complex of bcl2b + bcl2l1 by phosphorylation.
* The complex of rraga + rragca/133396007 [RRAGC_D] activates the complex of rptor + deptor/si:dkeyp-97e7.9 + mtor + akt1s1 + mlst8.
* mlst8 binds mtor.
* stk11 activates prkaa2/prkaa1 by phosphorylation.
* prkaa2/prkaa1 activates the complex of tsc2 + tsc1a/tsc1b by phosphorylation.
* prkaa2/prkaa1 inhibits rptor by phosphorylation.
* rptor binds mtor.
* 133413859 [CAMKK2] activates prkaa2/prkaa1 by phosphorylation.
* map3k7 activates prkaa2/prkaa1 by phosphorylation.
* prkacab group (prkacab, prkacba, prkacbb, prkacaa) inhibits prkaa2/prkaa1, ulk1a/ulk1b, atg13 and gabarapl2 group (gabarapl2, map1lc3b, map1lc3c, map1lc3cl, map1lc3a, 133397728 [GABARAP], zgc:92606) by phosphorylation.
* prkacab group activates akt1s1 by phosphorylation.
* akt1s1 inhibits mtor and rptor.
* itpr1b/133408302 [ITPR1] inhibits becn1.
* tp53inp2b activates vmp1 and gabarapl2 group.
* stx17 activates atg14.
* supt20h activates atg9b/atg9a.
* sh3glb1a/133413077 [SH3GLB1] activates uvrag and atg9b/atg9a.
* uvrag indirectly inhibits atg14.
* uvrag activates rubcn and becn1.
* rubcn indirectly inhibits pik3c3.
* ern2/133415163 [ERN1] indirectly activates mapk9 group.
* eif2ak3 activates eif2s1b by phosphorylation.
* eif2ak4 activates eif2s1b by phosphorylation.
* dapk1 group (dapk1, dapk2b, dapk3, dapk2a, 133395398 [DAPK]) activates becn1 by phosphorylation.
* 133397652 [BAD] inhibits the complex of bcl2b + bcl2l1.
* hmgb1b/hmgb1a activates becn1.
* pik3r4 activates pik3c3.
* mtmr3/mtmr4 inhibits 1-Phosphatidyl-1D-myo-inositol 3-phosphate by dephosphorylation.
* 1-Phosphatidyl-1D-myo-inositol 3-phosphate activates wipi1 group and zfyve1/si:ch211-11n16.2/133412835 [ZFYVE1].
* mtmr14 inhibits 1-Phosphatidyl-1D-myo-inositol 3-phosphate by dephosphorylation.
* atg7 activates gabarapl2 group.
* atg16l1/133404804 [ATG16L2] binds atg5.
* rab33ba/133404116 [RAB33B]/zgc:101559 activates atg16l1/133404804 [ATG16L2].
* The complex of atg5 + atg16l1/133404804 [ATG16L2] activates atg3.
* The complex of atg5 + atg16l1/133404804 [ATG16L2] indirectly activates gabarapl2 group.
* atg3 activates gabarapl2 group.
* prkcq indirectly activates gabarapl2 group.
* atg4da group (atg4da, atg4c, atg4b, 133414695 [ATG4]) activates gabarapl2 group.
* 133410391 [CFLAR] inhibits atg3.
* Phosphatidylethanolamine binds gabarapl2 group.
* gabarapl2 group binds sqstm1 group (sqstm1, nbr1b, nbr1a, optn, calcoco2, tax1bp1a, tax1bp1b, wdfy3).
* sqstm1 group binds uba52/rps27a/133415640 [UBB_C].
* stx17 binds snap29.
* snap29 binds vamp8/si:ch73-234b20.5.
* ykt6 binds snap29.
* snap29 binds stx7l.
* gabarapl2 group binds epg5, plekhm1, vps11 group (vps11, vps16, vps18, vps33a, vps39, vps41), birc6 and 133412057 [GORASP].
* epg5 binds rab7a/133408934 [RAB7A].
* 133412057 [GORASP] binds lamp1a/lamp2/lamp1b.
* vps11 group binds rab7a/133408934 [RAB7A].
* plekhm1 binds rab7a/133408934 [RAB7A].

## Genes
* pik3c3 (133398056): phosphatidylinositol 3-kinase catalytic subunit type 3 [K00914; EC 2.7.1.137]
* zgc:158659 (133397873): phosphatidylinositol 4,5-bisphosphate 3-kinase catalytic subunit alpha isoform isoform X1 [K00922; EC 2.7.1.153]
* pik3cd (133404795): phosphatidylinositol 4,5-bisphosphate 3-kinase catalytic subunit delta isoform isoform X1 [K00922; EC 2.7.1.153]
* pik3cb (133404801): phosphatidylinositol 4,5-bisphosphate 3-kinase catalytic subunit beta isoform isoform X1 [K00922; EC 2.7.1.153]
* 133405962: phosphatidylinositol 4,5-bisphosphate 3-kinase catalytic subunit alpha isoform-like isoform X1 [K00922; EC 2.7.1.153]
* 133411165: phosphatidylinositol 4,5-bisphosphate 3-kinase catalytic subunit alpha isoform isoform X1 [K00922; EC 2.7.1.153]
* 133409852: phosphatidylinositol 3,4,5-trisphosphate 3-phosphatase and dual-specificity protein phosphatase PTEN isoform X1 [K01110; EC 3.1.3.16, 3.1.3.48, 3.1.3.67]
* ptenb (133417605): phosphatidylinositol 3,4,5-trisphosphate 3-phosphatase and dual-specificity protein phosphatase PTEN isoform X1 [K01110; EC 3.1.3.16, 3.1.3.48, 3.1.3.67]
* ctsba (133396833): cathepsin B [K01363; EC 3.4.22.1]
* ctsla (133400086): cathepsin La [K01365; EC 3.4.22.15]
* ctsl.1 (133412436): cathepsin L.1 [K01365; EC 3.4.22.15]
* ctsd (133395589): cathepsin D [K01379; EC 3.4.23.5]
* napsa (133414553): napsin-A [K01379; EC 3.4.23.5]
* 133397652: LOW QUALITY PROTEIN: bcl2-associated agonist of cell death-like [K02158]
* bcl2b (133411802): apoptosis regulator Bcl-2 [K02161]
* 133400156: phosphatidylinositol 3-kinase regulatory subunit alpha-like [K02649]
* 133406435: phosphatidylinositol 3-kinase regulatory subunit gamma-like isoform X1 [K02649]
* 133411281: phosphatidylinositol 3-kinase regulatory subunit gamma-like isoform X1 [K02649]
* pik3r2 (133411283): phosphatidylinositol 3-kinase regulatory subunit beta isoform X1 [K02649]
* pik3r1 (133413324): phosphatidylinositol 3-kinase regulatory subunit alpha isoform X1 [K02649]
* 133403096: GTPase HRas [K02833]
* uba52 (133405964): ubiquitin-large subunit ribosomal protein L40e [K02927]
* rps27a (133409605): ubiquitin-small subunit ribosomal protein S27Ae [K02977]
* traf6 (133399116): TNF receptor-associated factor 6 isoform X1 [K03175; EC 2.3.2.27]
* eif2s1b (133416858): eukaryotic translation initiation factor 2 subunit 1b [K03237]
* prkacab (133404060): cAMP-dependent protein kinase catalytic subunit alpha [K04345; EC 2.7.11.11]
* prkacba (133405975): protein kinase, cAMP-dependent, catalytic, beta a isoform X1 [K04345; EC 2.7.11.11]
* prkacbb (133411404): protein kinase, cAMP-dependent, catalytic, beta b isoform X1 [K04345; EC 2.7.11.11]
* prkacaa (133414665): protein kinase, cAMP-dependent, catalytic, alpha, genome duplicate a isoform X1 [K04345; EC 2.7.11.11]
* raf1a (133409227): raf-1 proto-oncogene, serine/threonine kinase a isoform X1 [K04366; EC 2.7.11.1]
* map2k1 (133402354): dual specificity mitogen-activated protein kinase kinase 1 [K04368; EC 2.7.12.2]
* map2k2a (133406476): dual specificity mitogen-activated protein kinase kinase 2a [K04369; EC 2.7.12.2]
* mapk1 (133400250): mitogen-activated protein kinase 1 [K04371; EC 2.7.11.24]
* mapk3 (133414520): mitogen-activated protein kinase 3 [K04371; EC 2.7.11.24]
* 133400216: serine/threonine-protein phosphatase 2A catalytic subunit beta isoform [K04382; EC 3.1.3.16]
* 133407703: serine/threonine-protein phosphatase 2A catalytic subunit alpha isoform-like isoform X1 [K04382; EC 3.1.3.16]
* ppp2cab (133415661): serine/threonine-protein phosphatase 2A catalytic subunit alpha isoform [K04382; EC 3.1.3.16]
* map3k7 (133416795): mitogen-activated protein kinase kinase kinase 7 isoform X1 [K04427; EC 2.7.11.25]
* mapk9 (133407378): mitogen-activated protein kinase 9 [K04440; EC 2.7.11.24]
* mapk8a (133409637): LOW QUALITY PROTEIN: mitogen-activated protein kinase 8 [K04440; EC 2.7.11.24]
* mapk10 (133413369): mitogen-activated protein kinase 10 isoform X1 [K04440; EC 2.7.11.24]
* mapk8b (133417593): mitogen-activated protein kinase 8 isoform X1 [K04440; EC 2.7.11.24]
* akt3b (133404039): RAC-gamma serine/threonine-protein kinase [K04456; EC 2.7.11.1]
* akt2 (133404960): RAC-beta serine/threonine-protein kinase isoform X1 [K04456; EC 2.7.11.1]
* akt3a (133409516): RAC-gamma serine/threonine-protein kinase isoform X1 [K04456; EC 2.7.11.1]
* akt1 (133412376): RAC-alpha serine/threonine-protein kinase [K04456; EC 2.7.11.1]
* 133407894: LOW QUALITY PROTEIN: insulin-like [K04526]
* 133416067: LOW QUALITY PROTEIN: insulin-like [K04526]
* 133416094: insulin-like [K04526]
* bcl2l1 (133407443): bcl-2-like protein 1 [K04570]
* 133404013: ribosomal protein S6 kinase beta-2-like isoform X1 [K04688; EC 2.7.11.1]
* rps6kb1b (133405275): ribosomal protein S6 kinase beta-1 isoform X1 [K04688; EC 2.7.11.1]
* rps6kb1a (133416429): ribosomal protein S6 kinase beta-1 isoform X1 [K04688; EC 2.7.11.1]
* 133410391: CASP8 and FADD-like apoptosis regulator [K04724]
* 133408302: inositol 1,4,5-triphosphate receptor type 1 [K04958]
* itpr1b (133409234): inositol 1,4,5-trisphosphate receptor type 1 isoform X1 [K04958]
* igf1rb (133398212): insulin-like growth factor 1b receptor [K05087; EC 2.7.10.1]
* igf1ra (133403348): insulin-like growth factor 1a receptor [K05087; EC 2.7.10.1]
* tbk1 (133397054): serine/threonine-protein kinase TBK1 isoform X1 [K05410; EC 2.7.11.10]
* 133408426: protein kinase C delta type-like [K06068; EC 2.7.11.13]
* prkcda (133408622): protein kinase C, delta a [K06068; EC 2.7.11.13]
* pdpk1b (133418280): 3-phosphoinositide-dependent protein kinase 1 [K06276; EC 2.7.11.1]
* lamp1a (133399085): lysosome-associated membrane glycoprotein 1a [K06528]
* lamp2 (133407705): lysosome-associated membrane glycoprotein 2 isoform X1 [K06528]
* lamp1b (133410513): lysosome-associated membrane glycoprotein 1b [K06528]
* irs4b (133398010): LOW QUALITY PROTEIN: insulin receptor substrate 2-B [K07187]
* irs2b (133410424): insulin receptor substrate 2 [K07187]
* prkaa2 (133406008): LOW QUALITY PROTEIN: 5'-AMP-activated protein kinase catalytic subunit alpha-2 [K07198; EC 2.7.11.31]
* prkaa1 (133413496): 5'-AMP-activated protein kinase catalytic subunit alpha-1 [K07198; EC 2.7.11.31]
* mtor (133399868): serine/threonine-protein kinase mTOR [K07203; EC 2.7.11.1]
* rptor (133404352): regulatory-associated protein of mTOR isoform X1 [K07204]
* tsc1a (133399605): TSC complex subunit 1a isoform X1 [K07206]
* tsc1b (133413608): TSC complex subunit 1b isoform X1 [K07206]
* tsc2 (133404591): tuberin isoform X1 [K07207]
* rhebl1 (133409142): ras homolog, mTORC1 binding like 1 [K07208]
* rheb (133411944): GTP-binding protein Rheb [K07208]
* stk11 (133411839): serine/threonine-protein kinase STK11 [K07298; EC 2.7.11.1]
* 133413859: calcium/calmodulin-dependent protein kinase kinase 2 isoform X1 [K07359; EC 2.7.11.17]
* kras (133403059): GTPase KRas isoform X1 [K07827]
* zgc:55558 (133414337): GTPase KRas isoform X1 [K07827]
* rras2 (133399364): ras-related protein R-Ras2 isoform X1 [K07830]
* rras (133415207): ras-related protein R-Ras [K07830]
* 133410351: ras-related protein M-Ras [K07831]
* rab1ba (133397927): zRAB1B, member RAS oncogene family a [K07874]
* 133403853: ras-related protein Rab-1A-like [K07874]
* 133409690: ras-related protein ORAB-1-like [K07874]
* rab7a (133408287): ras-related protein Rab-7a [K07897; EC 3.6.5.2]
* 133408934: ras-related protein rab7-like [K07897; EC 3.6.5.2]
* 133406604: ras-related protein Rab-8A [K07901]
* 133411980: ras-related protein Rab-8A-like [K07901]
* 133404116: ras-related protein Rab-33B-like [K07920]
* rab33ba (133407654): RAB33B, member RAS oncogene family a isoform X1 [K07920]
* zgc:101559 (133410373): ras-related protein Rab-33B-like isoform X1 [K07920]
* 133398121: ras-related protein Rab-39B [K07925]
* 133416102: ras-related protein Rab-39B-like [K07925]
* mlst8 (133418182): target of rapamycin complex subunit lst8 [K08266]
* hif1al (133404683): hypoxia inducible factor 1 subunit alpha, like isoform X1 [K08268]
* hif1aa (133412714): hypoxia inducible factor 1 subunit alpha a [K08268]
* 133418081: LOW QUALITY PROTEIN: endothelial PAS domain-containing protein 1-like [K08268]
* 133409796: DNA damage-inducible transcript 4 protein-like [K08270]
* ddit4 (133417859): DNA damage-inducible transcript 4 protein [K08270]
* atg13 (133411086): autophagy-related protein 13 isoform X1 [K08331]
* pik3r4 (133401536): phosphoinositide 3-kinase regulatory subunit 4 isoform X1 [K08333; EC 2.7.11.1]
* becn1 (133417686): beclin-1 isoform X1 [K08334]
* atg7 (133408413): ubiquitin-like modifier-activating enzyme ATG7 isoform X1 [K08337]
* atg5 (133402123): autophagy protein 5 [K08339]
* gabarapl2 (133395687): gamma-aminobutyric acid receptor-associated protein-like 2 [K08341]
* 133397728: gamma-aminobutyric acid receptor-associated protein [K08341]
* zgc:92606 (133401445): gamma-aminobutyric acid receptor-associated protein-like 1 [K08341]
* atg4da (133404503): cysteine protease atg4da [K08342; EC 3.4.22.-]
* atg4c (133406403): cysteine protease ATG4C isoform X1 [K08342; EC 3.4.22.-]
* atg4b (133406437): cysteine protease ATG4B [K08342; EC 3.4.22.-]
* 133414695: cysteine protease atg4da-like [K08342; EC 3.4.22.-]
* atg3 (133405891): ubiquitin-like-conjugating enzyme ATG3 isoform X1 [K08343]
* stx7l (133417324): syntaxin-7 [K08488]
* stx17 (133401644): LOW QUALITY PROTEIN: syntaxin-17 [K08491]
* snap29 (133399979): synaptosomal-associated protein 29 isoform X1 [K08509]
* vamp8 (133400339): vesicle-associated membrane protein 8 [K08512]
* si:ch73-234b20.5 (133414060): vesicle-associated membrane protein 8 [K08512]
* ykt6 (133400603): synaptobrevin homolog YKT6 [K08516]
* 133415640: polyubiquitin-C [K08770]
* 133395398: LOW QUALITY PROTEIN: death-associated protein kinase 2-like [K08803; EC 2.7.11.1]
* dapk1 (133400085): death-associated protein kinase 1 isoform X1 [K08803; EC 2.7.11.1]
* dapk2b (133402334): death-associated protein kinase 2 isoform X1 [K08803; EC 2.7.11.1]
* dapk3 (133411931): death-associated protein kinase 3 [K08803; EC 2.7.11.1]
* dapk2a (133415039): death-associated protein kinase 2a isoform X1 [K08803; EC 2.7.11.1]
* ern2 (133403574): serine/threonine-protein kinase/endoribonuclease IRE1 isoform X1 [K08852; EC 2.7.11.1, 3.1.26.-]
* 133415163: LOW QUALITY PROTEIN: serine/threonine-protein kinase/endoribonuclease IRE1-like [K08852; EC 2.7.11.1, 3.1.26.-]
* eif2ak3 (133412640): eukaryotic translation initiation factor 2-alpha kinase 3 [K08860; EC 2.7.11.1]
* map1lc3b (133403034): microtubule-associated proteins 1A/1B light chain 3B [K10435]
* map1lc3c (133404370): microtubule-associated proteins 1A/1B light chain 3C [K10435]
* map1lc3cl (133408077): LOW QUALITY PROTEIN: microtubule-associated proteins 1A/1B light chain 3C [K10435]
* map1lc3a (133408617): microtubule-associated proteins 1A/1B light chain 3A [K10435]
* birc6 (133409908): baculoviral IAP repeat-containing protein 6 isoform X1 [K10586; EC 2.3.2.23]
* hmgb1b (133405122): high mobility group protein B1b [K10802]
* hmgb1a (133415677): high mobility group protein B1a [K10802]
* sh3glb1a (133396309): endophilin-B1a [K11248]
* 133413077: endophilin-B1-like [K11248]
* tank (133411030): TRAF family member-associated NF-kappa-B activator [K12650]
* sqstm1 (133407353): LOW QUALITY PROTEIN: sequestosome-1 [K14381]
* bnip4 (133409626): BCL2 interacting protein 4 [K15464]
* zgc:73226 (133413827): BCL2/adenovirus E1B 19 kDa protein-interacting protein 3 [K15464]
* si:ch73-335l21.1 (133398112): insulin receptor substrate 1-B [K16172]
* si:ch211-284e13.4 (133416420): LOW QUALITY PROTEIN: insulin receptor substrate 1-B [K16172]
* akt1s1 (133415320): uncharacterized protein akt1s1 isoform X1 [K16184]
* rraga (133416459): ras-related GTP-binding protein A isoform X1 [K16185]
* 133396007: ras-related GTP-binding protein C-like [K16186]
* rragca (133402107): ras-related GTP binding Ca isoform X1 [K16186]
* eif2ak4 (133412326): eIF-2-alpha kinase GCN2 isoform X1 [K16196; EC 2.7.11.1]
* rb1cc1 (133411612): RB1-inducible coiled-coil protein 1 isoform X1 [K17589]
* si:ch211-11n16.2 (133404924): zinc finger FYVE domain-containing protein 1 isoform X1 [K17603]
* 133412835: zinc finger FYVE domain-containing protein 1-like isoform X1 [K17603]
* zfyve1 (133416842): LOW QUALITY PROTEIN: zinc finger FYVE domain-containing protein 1 [K17603]
* igbp1 (133407768): immunoglobulin-binding protein 1 [K17606]
* atg10 (133412064): ubiquitin-like-conjugating enzyme ATG10 isoform X1 [K17888]
* atg14 (133412726): beclin 1-associated autophagy-related key regulator [K17889]
* atg16l1 (133404709): autophagy-related protein 16-1 isoform X1 [K17890]
* atg2a (133407419): autophagy-related protein 2 homolog A isoform X1 [K17906]
* atg2b (133412627): autophagy-related protein 2 homolog B isoform X1 [K17906]
* atg9b (133411175): autophagy-related protein 9B [K17907]
* atg9a (133412753): autophagy-related protein 9A isoform X1 [K17907]
* wipi1 (133414884): WD repeat domain phosphoinositide-interacting protein 1 isoform X1 [K17908]
* wipi2 (133415217): WD repeat domain phosphoinositide-interacting protein 2 isoform X1 [K17908]
* 133417628: WD repeat domain phosphoinositide-interacting protein 1-like [K17908]
* ambra1b (133402543): LOW QUALITY PROTEIN: activating molecule in BECN1-regulated autophagy protein 1B [K17985]
* nbr1b (133415457): next to BRCA1 gene 1 protein isoform X1 [K17987]
* nbr1a (133417939): NBR1 autophagy cargo receptor a isoform X1 [K17987]
* prkcq (133397284): protein kinase C theta type [K18052; EC 2.7.11.13]
* mtmr3 (133400347): LOW QUALITY PROTEIN: myotubularin-related protein 3 [K18082; EC 3.1.3.48, 3.1.3.64, 3.1.3.95]
* mtmr4 (133415616): myotubularin-related protein 4 isoform X1 [K18082; EC 3.1.3.48, 3.1.3.64, 3.1.3.95]
* mtmr14 (133408554): myotubularin-related protein 14 isoform X1 [K18086; EC 3.1.3.64, 3.1.3.95]
* rubcn (133406012): run domain Beclin-1-interacting and cysteine-rich domain-containing protein isoform X1 [K19330]
* atg101 (133415892): autophagy-related protein 101 [K19730]
* optn (133397307): LOW QUALITY PROTEIN: optineurin [K19946]
* vps11 (133415691): vacuolar protein sorting-associated protein 11 homolog isoform X1 [K20179]
* vps16 (133410763): vacuolar protein sorting-associated protein 16 homolog [K20180]
* vps18 (133417261): vacuolar protein sorting-associated protein 18 homolog [K20181]
* vps33a (133399718): vacuolar protein sorting-associated protein 33A [K20182]
* vps39 (133413094): vam6/Vps39-like protein isoform X1 [K20183]
* vps41 (133396649): vacuolar protein sorting-associated protein 41 homolog isoform X1 [K20184]
* deptor (133401782): DEP domain-containing mTOR-interacting protein isoform X1 [K20402]
* si:dkeyp-97e7.9 (133409092): DEP domain-containing mTOR-interacting protein isoform X1 [K20402]
* 133404804: protein Atg16l2-like isoform X1 [K20868]
* supt20h (133416207): transcription factor SPT20 homolog [K21245]
* nrbf2b (133417797): nuclear receptor-binding factor 2b [K21246]
* tp53inp2b (133413380): tumor protein p53-inducible nuclear protein 2 [K21247]
* vmp1 (133405277): vacuole membrane protein 1 [K21248]
* uvrag (133415739): UV radiation resistance-associated gene protein isoform X1 [K21249]
* tax1bp1a (133395987): tax1-binding protein 1 homolog A isoform X1 [K21347]
* tax1bp1b (133401687): tax1-binding protein 1 homolog B isoform X1 [K21347]
* calcoco2 (133418096): calcium-binding and coiled-coil domain-containing protein 2 isoform X1 [K21348]
* ulk1a (133399657): LOW QUALITY PROTEIN: serine/threonine-protein kinase ULK1a [K21357; EC 2.7.11.1]
* ulk1b (133413379): serine/threonine-protein kinase ULK1 isoform X1 [K21357; EC 2.7.11.1]
* wdfy3 (133400263): WD repeat and FYVE domain-containing protein 3 isoform X1 [K22262]
* wdr45 (133414147): WD repeat domain phosphoinositide-interacting protein 4 isoform X1 [K22991]
* wdr45b (133417710): WD repeat domain phosphoinositide-interacting protein 3 [K22991]
* plekhm1 (133418256): LOW QUALITY PROTEIN: pleckstrin homology domain-containing family M member 1 [K23282]
* c9orf72 (133412496): guanine nucleotide exchange factor C9orf72 homolog isoform X1 [K23609]
* wdr41 (133413445): WD repeat-containing protein 41 isoform X1 [K23610]
* smcr8a (133415246): guanine nucleotide exchange protein smcr8a isoform X1 [K23611]
* epg5 (133399816): ectopic P granules protein 5 homolog [K23883]
* 133412057: Golgi reassembly-stacking protein 2-like [K26797]
